Organism: Kluyvera genomosp. 3. Proteins placed by automatic annotation (unreviewed entries).

Member: 2-dehydro-3-deoxy-phosphogluconate aldolase (EC 4.1.2.14); (4S)-4-hydroxy-2-oxoglutarate aldolase (EC 4.1.3.42). Genes: GY169_09465 (A0A6G9RJU8)
  2-dehydro-3-deoxy-6-phospho-D-gluconate = D-glyceraldehyde 3-phosphate + pyruvate [RHEA:17089]
  (4S)-4-hydroxy-2-oxoglutarate = glyoxylate + pyruvate [RHEA:35639]

Pathway: glyoxylate and dicarboxylate metabolism (carbohydrate metabolism) in Kluyvera genomosp. 3.
